Pyridoxal 5'-phosphate biosynthesis in Haloferax litoreum

Class: Cofactor biosynthesis. Proteins placed by automatic annotation (unreviewed entries).

Member: pyridoxal 5'-phosphate synthase (glutamine hydrolyzing) (EC 4.3.3.6). Genes: pdxS (GJR96_08100, A0A6A8GIF6)
  aldehydo-D-ribose 5-phosphate + D-glyceraldehyde 3-phosphate + L-glutamine = pyridoxal 5'-phosphate + L-glutamate + phosphate + 3 H2O + H(+) [RHEA:31507]
Member: pyridoxal 5'-phosphate synthase (glutamine hydrolyzing) (EC 4.3.3.6); glutaminase (EC 3.5.1.2). Genes: pdxT (GJR96_03275, A0A6A8GGR9)
  aldehydo-D-ribose 5-phosphate + D-glyceraldehyde 3-phosphate + L-glutamine = pyridoxal 5'-phosphate + L-glutamate + phosphate + 3 H2O + H(+) [RHEA:31507]
  L-glutamine + H2O = L-glutamate + NH4(+) [RHEA:15889]
